# Ethylbenzene degradation - Pandoraea commovens
KEGG pathway pcom00642
Organism: Pandoraea commovens (Prokaryotes > Bacteria > Betaproteobacteria > Pandoraea)
Genes are placed on KEGG's reference pathway by orthology. The organism may not use every step.
Class: Metabolism > Xenobiotics biodegradation and metabolism

Reactions:
Ethylbenzene => Styrene. Ethylbenzene <=> Styrene + 2 H+ (R05424, EC 1.14.12.12). Catalysed by naphthalene 1,2-dioxygenase ferredoxin reductase component: NTU39_21100.
Ethylbenzene => (S)-1-Phenylethanol. Ethylbenzene + Oxygen + NADH + H+ <=> (S)-1-Phenylethanol + NAD+ + H2O (R05425, EC 1.14.12.12). Catalysed by naphthalene 1,2-dioxygenase ferredoxin reductase component: NTU39_21100.
Acetophenone => 2-Hydroxyacetophenone. 2 Acetophenone + Oxygen <=> 2 2-Hydroxyacetophenone (R05427, EC 1.14.12.12). Catalysed by naphthalene 1,2-dioxygenase ferredoxin reductase component: NTU39_21100.
Benzoylacetyl-CoA => Acetyl-CoA + Benzoyl-CoA. Benzoylacetyl-CoA + CoA <=> Benzoyl-CoA + Acetyl-CoA (R05506, EC 2.3.1.16). Catalysed by acetyl-CoA acyltransferase: NTU39_04755, NTU39_13775.
(S)-1-Phenylethanol => Acetophenone. (S)-1-Phenylethanol + Oxygen + NADH + H+ <=> Acetophenone + NAD+ + 2 H2O (R05426, EC 1.14.12.12). Catalysed by naphthalene 1,2-dioxygenase ferredoxin reductase component: NTU39_21100.
